A KEGG organism pathway
Organism: Egretta garzetta (little egret) (Eukaryotes > Animals > Birds > other Neoaves)
Derived from the reference map by orthology, which does not show that the pathway is active here.

Reaction sequence 1
1) Cholesterol => 20alpha-Hydroxycholesterol. Cholesterol + Oxygen + 2 H+ + 2 Reduced adrenal ferredoxin <=> 20alpha-Hydroxycholesterol + H2O + 2 Oxidized adrenal ferredoxin (R01454, EC 1.14.15.6). Catalysed by cholesterol monooxygenase (side-chain-cleaving): 104130717.
2) 20alpha-Hydroxycholesterol => 20alpha,22beta-Dihydroxycholesterol. 20alpha-Hydroxycholesterol + Oxygen + 2 Reduced adrenal ferredoxin + 2 H+ <=> 20alpha,22beta-Dihydroxycholesterol + H2O + 2 Oxidized adrenal ferredoxin (R04854, EC 1.14.15.6). Catalysed by cholesterol monooxygenase (side-chain-cleaving): 104130717.
3) From the substrate of step 1: Cholesterol => 22(R)-Hydroxycholesterol. Cholesterol + Oxygen + 2 Reduced adrenal ferredoxin + 2 H+ <=> 22(R)-Hydroxycholesterol + H2O + 2 Oxidized adrenal ferredoxin (R02723, EC 1.14.15.6). Catalysed by cholesterol monooxygenase (side-chain-cleaving): 104130717.
4) 22(R)-Hydroxycholesterol => 20alpha,22beta-Dihydroxycholesterol. 22(R)-Hydroxycholesterol + Oxygen + 2 Reduced adrenal ferredoxin + 2 H+ <=> 20alpha,22beta-Dihydroxycholesterol + H2O + 2 Oxidized adrenal ferredoxin (R04855, EC 1.14.15.6). Catalysed by cholesterol monooxygenase (side-chain-cleaving): 104130717.
5) 20alpha,22beta-Dihydroxycholesterol => Pregnenolone. 20alpha,22beta-Dihydroxycholesterol + Oxygen + 2 Reduced adrenal ferredoxin + 2 H+ <=> 4-Methylpentanal + Pregnenolone + 2 H2O + 2 Oxidized adrenal ferredoxin (R03933, EC 1.14.15.6). Catalysed by cholesterol monooxygenase (side-chain-cleaving): 104130717.
6) Pregnenolone <=> Progesterone. Pregnenolone + NAD+ <=> Progesterone + NADH + H+ (R02216, EC 1.1.1.145, 5.3.3.1). Catalysed by 3beta-hydroxy-Delta5-steroid dehydrogenase / steroid Delta-isomerase: 104126518.

Reaction sequence 2
1) Pregnenolone => 17alpha-Hydroxypregnenolone. Pregnenolone + [Reduced NADPH---hemoprotein reductase] + Oxygen <=> 17alpha-Hydroxypregnenolone + [Oxidized NADPH---hemoprotein reductase] + H2O (R03783, EC 1.14.14.19). Catalysed by steroid 17alpha-monooxygenase / 17alpha-hydroxyprogesterone deacetylase: 104125602.
2) 17alpha-Hydroxypregnenolone => Dehydroepiandrosterone. 17alpha-Hydroxypregnenolone + [Reduced NADPH---hemoprotein reductase] + Oxygen <=> Dehydroepiandrosterone + Acetate + [Oxidized NADPH---hemoprotein reductase] + H2O (R08517, EC 1.14.14.32). Catalysed by steroid 17alpha-monooxygenase / 17alpha-hydroxyprogesterone deacetylase: 104125602.
3) Dehydroepiandrosterone => Androstenedione. Dehydroepiandrosterone + NAD+ <=> Androstenedione + NADH + H+ (R01837, EC 1.1.1.145, 5.3.3.1). Catalysed by 3beta-hydroxy-Delta5-steroid dehydrogenase / steroid Delta-isomerase: 104126518.
4) Androstenedione => 19-Hydroxyandrost-4-ene-3,17-dione. Androstenedione + [Reduced NADPH---hemoprotein reductase] + Oxygen <=> 19-Hydroxyandrost-4-ene-3,17-dione + [Oxidized NADPH---hemoprotein reductase] + H2O (R01840, EC 1.14.14.14). Catalysed by aromatase: 104130907.
5) 19-Hydroxyandrost-4-ene-3,17-dione => 19-Oxoandrost-4-ene-3,17-dione. 19-Hydroxyandrost-4-ene-3,17-dione + [Reduced NADPH---hemoprotein reductase] + Oxygen <=> 19-Oxoandrost-4-ene-3,17-dione + [Oxidized NADPH---hemoprotein reductase] + 2 H2O (R04759, EC 1.14.14.14). Catalysed by aromatase: 104130907.
6) 19-Oxoandrost-4-ene-3,17-dione => Estrone. 19-Oxoandrost-4-ene-3,17-dione + Oxygen + [Reduced NADPH---hemoprotein reductase] <=> Estrone + Formate + [Oxidized NADPH---hemoprotein reductase] + H2O (R02351, EC 1.14.14.14). Catalysed by aromatase: 104130907.

Reaction sequence 3
1) Pregnenolone => 17alpha-Hydroxypregnenolone. Reaction R03783 (104125602), as in step 1 of reaction sequence 2.
2) 17alpha-Hydroxypregnenolone => Dehydroepiandrosterone. Reaction R08517 (104125602), as in step 2 of reaction sequence 2.
3) Dehydroepiandrosterone => Androstenedione. Reaction R01837 (104126518), as in step 3 of reaction sequence 2.
4) Androstenedione <=> Testosterone. Testosterone + NAD+ <=> Androstenedione + NADH + H+ (R01836, EC 1.1.1.239). Catalysed by 17beta-estradiol 17-dehydrogenase / 3alpha(17beta)-hydroxysteroid dehydrogenase (NAD+): HSD17B2 (104133743). Alternatively: Testosterone + NADP+ <=> Androstenedione + NADPH + H+ (R01838, EC 1.1.1.64). Catalysed by testosterone 17beta-dehydrogenase (NADP+): HSD17B3 (104125984).
5) Testosterone => Dihydrotestosterone. Dihydrotestosterone + NADP+ <=> Testosterone + NADPH + H+ (R02497, EC 1.3.1.22). Catalysed by 3-oxo-5-alpha-steroid 4-dehydrogenase 1: SRD5A1 (104126190); 3-oxo-5-alpha-steroid 4-dehydrogenase 2: SRD5A2 (104124808); 3-oxo-5-alpha-steroid 4-dehydrogenase 3 / polyprenol reductase: SRD5A3 (104129459).

Reaction sequence 4 (genes listed for only part of it)
1) Pregnenolone => 17alpha-Hydroxypregnenolone. Reaction R03783 (104125602), as in step 1 of reaction sequence 2.
2) 17alpha-Hydroxypregnenolone <=> 17alpha-Hydroxyprogesterone. 17alpha-Hydroxypregnenolone + NAD+ <=> 17alpha-Hydroxyprogesterone + NADH + H+ (R03327, EC 1.1.1.145, 5.3.3.1). Catalysed by 3beta-hydroxy-Delta5-steroid dehydrogenase / steroid Delta-isomerase: 104126518.
3) 17alpha-Hydroxyprogesterone => 5alpha-Pregnan-17alpha-ol-3,20-dione. 5alpha-Pregnan-17alpha-ol-3,20-dione + NADP+ <=> 17alpha-Hydroxyprogesterone + NADPH + H+ (R13215, EC 1.3.1.22). Catalysed by 3-oxo-5-alpha-steroid 4-dehydrogenase 1: SRD5A1.
4) 5alpha-Pregnan-17alpha-ol-3,20-dione => 5alpha-Pregnane-3alpha,17alpha-diol-20-one. Reaction R13216 or R13217. No gene is listed for this step.
5) 5alpha-Pregnane-3alpha,17alpha-diol-20-one => Androsterone. 5alpha-Pregnane-3alpha,17alpha-diol-20-one + [Reduced NADPH---hemoprotein reductase] + Oxygen <=> Androsterone + Acetate + [Oxidized NADPH---hemoprotein reductase] + H2O (R13218, EC 1.14.14.32). Catalysed by steroid 17alpha-monooxygenase / 17alpha-hydroxyprogesterone deacetylase: 104125602.
6) Androsterone => Androstan-3alpha,17beta-diol. Androstan-3alpha,17beta-diol + NAD+ <=> Androsterone + NADH + H+ (R13039, EC 1.1.1.-). Catalysed by hydroxysteroid 17beta dehydrogenase 11: HSD17B11 (104128548). Alternatively: Androsterone + NADPH + H+ <=> Androstan-3alpha,17beta-diol + NADP+ (R13219, EC 1.1.1.64). Catalysed by testosterone 17beta-dehydrogenase (NADP+): HSD17B3.
7) Androstan-3alpha,17beta-diol => Dihydrotestosterone. Reaction R04330 or R08963. No gene is listed for this step.

Reaction sequence 5 (genes listed for only part of it)
1) Progesterone => 17alpha-Hydroxyprogesterone. Progesterone + [Reduced NADPH---hemoprotein reductase] + Oxygen <=> 17alpha-Hydroxyprogesterone + [Oxidized NADPH---hemoprotein reductase] + H2O (R02211, EC 1.14.14.19). Catalysed by steroid 17alpha-monooxygenase / 17alpha-hydroxyprogesterone deacetylase: 104125602.
2) 17alpha-Hydroxyprogesterone => 11-Deoxycortisol. 17alpha-Hydroxyprogesterone + [Reduced NADPH---hemoprotein reductase] + Oxygen <=> 11-Deoxycortisol + [Oxidized NADPH---hemoprotein reductase] + H2O (R03326, EC 1.14.14.16). Catalysed by steroid 21-monooxygenase: 104133716.
3) 11-Deoxycortisol => Cortisol. Reaction R02843. No gene is listed for this step.
4) Cortisol => Cortisone. Cortisol + NAD+ <=> Cortisone + NADH + H+ (R02834, EC 1.1.1.-). Catalysed by corticosteroid 11-beta-dehydrogenase isozyme 2: HSD11B2 (104130298). Alternatively: Cortisol + NADP+ <=> Cortisone + NADPH + H+ (R02836, EC 1.1.1.146). Catalysed by corticosteroid 11-beta-dehydrogenase isozyme 1: 104126798, 104126829, HSD11B1L (104124375).

Further reactions
  Progesterone => 11-Deoxycorticosterone. Progesterone + [Reduced NADPH---hemoprotein reductase] + Oxygen <=> 11-Deoxycorticosterone + [Oxidized NADPH---hemoprotein reductase] + H2O (R02213, EC 1.14.14.16). Catalysed by steroid 21-monooxygenase: 104133716.
  Pregnenolone => 21-Hydroxypregnenolone. Pregnenolone + [Reduced NADPH---hemoprotein reductase] + Oxygen <=> 21-Hydroxypregnenolone + [Oxidized NADPH---hemoprotein reductase] + H2O (R03784, EC 1.14.14.16). Catalysed by steroid 21-monooxygenase: 104133716.
  21-Hydroxypregnenolone => 11-Deoxycorticosterone. 21-Hydroxypregnenolone + NAD+ <=> 11-Deoxycorticosterone + NADH + H+ (R04163, EC 1.1.1.145, 5.3.3.1). Catalysed by 3beta-hydroxy-Delta5-steroid dehydrogenase / steroid Delta-isomerase: 104126518.
  11-Deoxycorticosterone => 5alpha-Dihydrodeoxycorticosterone. 11-Deoxycorticosterone + NADPH + H+ <=> 5alpha-Dihydrodeoxycorticosterone + NADP+ (R08954, EC 1.3.1.22). Catalysed by 3-oxo-5-alpha-steroid 4-dehydrogenase 1: SRD5A1; 3-oxo-5-alpha-steroid 4-dehydrogenase 2: SRD5A2; 3-oxo-5-alpha-steroid 4-dehydrogenase 3 / polyprenol reductase: SRD5A3.
  Pregnenolone => 3beta-Hydroxypregn-5-en-20-one sulfate. Pregnenolone + Sulfate <=> 3beta-Hydroxypregn-5-en-20-one sulfate + H2O (R08942, EC 3.1.6.2). Catalysed by steryl-sulfatase: STS (104127465).
  Pregnenolone => 7alpha-Hydroxypregnenolone. Pregnenolone + NADPH + H+ + Oxygen <=> 7alpha-Hydroxypregnenolone + NADP+ + H2O (R08943, EC 1.14.14.29). Catalysed by 25/26-hydroxycholesterol 7alpha-hydroxylase: 104122045.
  Pregnenolone => 3beta-Hydroxypregn-5-en-20-one sulfate. Pregnenolone + 3'-Phosphoadenylyl sulfate <=> 3beta-Hydroxypregn-5-en-20-one sulfate + Adenosine 3',5'-bisphosphate (R08978, EC 2.8.2.2). Catalysed by alcohol sulfotransferase: 104132607, 104121797.
  17alpha-Hydroxypregnenolone => 17alpha,21-Dihydroxypregnenolone. 17alpha-Hydroxypregnenolone + [Reduced NADPH---hemoprotein reductase] + Oxygen <=> 17alpha,21-Dihydroxypregnenolone + [Oxidized NADPH---hemoprotein reductase] + H2O (R04675, EC 1.14.14.16). Catalysed by steroid 21-monooxygenase: 104133716.
  17alpha,21-Dihydroxypregnenolone => 11-Deoxycortisol. 11-Deoxycortisol + H+ + NADH <=> 17alpha,21-Dihydroxypregnenolone + NAD+ (R04849, EC 1.1.1.145, 5.3.3.1). Catalysed by 3beta-hydroxy-Delta5-steroid dehydrogenase / steroid Delta-isomerase: 104126518.
  11beta,17alpha,21-Trihydroxypregnenolone => Cortisol. Cortisol + H+ + NADH <=> 11beta,17alpha,21-Trihydroxypregnenolone + NAD+ (R02840, EC 1.1.1.145, 5.3.3.1). Catalysed by 3beta-hydroxy-Delta5-steroid dehydrogenase / steroid Delta-isomerase: 104126518.
  Cortisol => Dihydrocortisol. Dihydrocortisol + NADP+ <=> Cortisol + NADPH + H+ (R02841, EC 1.3.1.3). Catalysed by 3-oxo-5-beta-steroid 4-dehydrogenase: AKR1D1 (104135569).
  11beta-Hydroxyandrost-4-ene-3,17-dione => Adrenosterone. 11beta-Hydroxyandrost-4-ene-3,17-dione + NADP+ <=> Adrenosterone + NADPH + H+ (R04758, EC 1.1.1.146). Catalysed by corticosteroid 11-beta-dehydrogenase isozyme 1: 104126798, 104126829, HSD11B1L.
  11beta-Hydroxyandrost-4-ene-3,17-dione => 11beta,17beta-Dihydroxy-4-androsten-3-one. 11beta,17beta-Dihydroxy-4-androsten-3-one + NAD+ <=> 11beta-Hydroxyandrost-4-ene-3,17-dione + NADH + H+ (R08945, EC 1.1.1.62). Catalysed by 17beta-estradiol 17-dehydrogenase / very-long-chain 3-oxoacyl-CoA reductase: HSD17B12 (104134096); 17beta-estradiol 17-dehydrogenase / 3alpha(17beta)-hydroxysteroid dehydrogenase (NAD+): HSD17B2; 17beta-estradiol 17-dehydrogenase / 3beta-hydroxysteroid 3-dehydrogenase: HSD17B7 (104132130).
  11beta-Hydroxyandrost-4-ene-3,17-dione => 11beta,17beta-Dihydroxy-4-androsten-3-one. 11beta,17beta-Dihydroxy-4-androsten-3-one + NADP+ <=> 11beta-Hydroxyandrost-4-ene-3,17-dione + NADPH + H+ (R08980, EC 1.1.1.62). Catalysed by 17beta-estradiol 17-dehydrogenase / very-long-chain 3-oxoacyl-CoA reductase: HSD17B12; 17beta-estradiol 17-dehydrogenase / 3alpha(17beta)-hydroxysteroid dehydrogenase (NAD+): HSD17B2; 17beta-estradiol 17-dehydrogenase / 3beta-hydroxysteroid 3-dehydrogenase: HSD17B7.
  21-Deoxycortisol => Cortisol. 21-Deoxycortisol + [Reduced NADPH---hemoprotein reductase] + Oxygen <=> Cortisol + [Oxidized NADPH---hemoprotein reductase] + H2O (R02838, EC 1.14.14.16). Catalysed by steroid 21-monooxygenase: 104133716.
  21-Deoxycortisol => 11beta-Hydroxyandrost-4-ene-3,17-dione. 21-Deoxycortisol + [Reduced NADPH---hemoprotein reductase] + Oxygen <=> 11beta-Hydroxyandrost-4-ene-3,17-dione + Acetate + [Oxidized NADPH---hemoprotein reductase] + H2O (R13460, EC 1.14.14.32). Catalysed by steroid 17alpha-monooxygenase / 17alpha-hydroxyprogesterone deacetylase: 104125602.
  17alpha-Hydroxyprogesterone => Androstenedione. 17alpha-Hydroxyprogesterone + [Reduced NADPH---hemoprotein reductase] + Oxygen <=> Androstenedione + Acetate + [Oxidized NADPH---hemoprotein reductase] + H2O (R08518, EC 1.14.14.32). Catalysed by steroid 17alpha-monooxygenase / 17alpha-hydroxyprogesterone deacetylase: 104125602.
  Androstenedione => 5beta-Androstane-3,17-dione. 5beta-Androstane-3,17-dione + NADP+ <=> H+ + NADPH + Androstenedione (R01835, EC 1.3.1.3). Catalysed by 3-oxo-5-beta-steroid 4-dehydrogenase: AKR1D1.
  Etiocholanolone => Etiocholan-3alpha-ol-17-one 3-glucuronide. Etiocholanolone + UDP-glucuronate <=> Etiocholan-3alpha-ol-17-one 3-glucuronide + UDP (R04352, EC 2.4.1.17). Catalysed by glucuronosyltransferase: 104122539, 104122551, UGT2B17 (104135543).
  Androstenedione => 5alpha-Androstane-3,17-dione. 5alpha-Androstane-3,17-dione + NADP+ <=> Androstenedione + NADPH + H+ (R10242, EC 1.3.1.22). Catalysed by 3-oxo-5-alpha-steroid 4-dehydrogenase 1: SRD5A1; 3-oxo-5-alpha-steroid 4-dehydrogenase 2: SRD5A2; 3-oxo-5-alpha-steroid 4-dehydrogenase 3 / polyprenol reductase: SRD5A3.
  Androsterone => Androsterone glucuronide. Androsterone + UDP-glucuronate <=> Androsterone glucuronide + UDP (R02478, EC 2.4.1.17). Catalysed by glucuronosyltransferase: 104122539, 104122551, UGT2B17.
  5alpha-Androstane-3,17-dione => Dihydrotestosterone. 5alpha-Androstane-3,17-dione + NADPH + H+ <=> Dihydrotestosterone + NADP+ (R13220, EC 1.1.1.64). Catalysed by testosterone 17beta-dehydrogenase (NADP+): HSD17B3.
  Cholesterol => Cholesterol sulfate. Cholesterol + Sulfate <=> Cholesterol sulfate + H2O (R08941, EC 3.1.6.2). Catalysed by steryl-sulfatase: STS.
  Cholesterol => Cholesterol sulfate. Cholesterol + 3'-Phosphoadenylyl sulfate <=> Cholesterol sulfate + Adenosine 3',5'-bisphosphate (R08977, EC 2.8.2.2). Catalysed by alcohol sulfotransferase: 104132607, 104121797.
  20alpha-Hydroxycholesterol => 17alpha,20alpha-Dihydroxycholesterol. 20alpha-Hydroxycholesterol + [Reduced NADPH---hemoprotein reductase] + Oxygen <=> 17alpha,20alpha-Dihydroxycholesterol + [Oxidized NADPH---hemoprotein reductase] + H2O (R04853, EC 1.14.14.19). Catalysed by steroid 17alpha-monooxygenase / 17alpha-hydroxyprogesterone deacetylase: 104125602.
  17alpha,20alpha-Dihydroxycholesterol => 4-Methylpentanal + 17alpha-Hydroxypregnenolone. 17alpha,20alpha-Dihydroxycholesterol + 2 Oxygen + 4 H+ + 4 Reduced adrenal ferredoxin <=> 17alpha-Hydroxypregnenolone + 4-Methylpentanal + 3 H2O + 4 Oxidized adrenal ferredoxin (R04676, EC 1.14.15.6). Catalysed by cholesterol monooxygenase (side-chain-cleaving): 104130717.
  Progesterone => 5alpha-Pregnane-3,20-dione. 5alpha-Pregnane-3,20-dione + NADP+ <=> Progesterone + NADPH + H+ (R02208, EC 1.3.1.22). Catalysed by 3-oxo-5-alpha-steroid 4-dehydrogenase 1: SRD5A1; 3-oxo-5-alpha-steroid 4-dehydrogenase 2: SRD5A2; 3-oxo-5-alpha-steroid 4-dehydrogenase 3 / polyprenol reductase: SRD5A3.
  Allopregnanolone => 5alpha-Pregnane-3alpha,17alpha-diol-20-one. Allopregnanolone + [Reduced NADPH---hemoprotein reductase] + Oxygen <=> 5alpha-Pregnane-3alpha,17alpha-diol-20-one + [Oxidized NADPH---hemoprotein reductase] + H2O (R13213, EC 1.14.14.19). Catalysed by steroid 17alpha-monooxygenase / 17alpha-hydroxyprogesterone deacetylase: 104125602.
  5alpha-Pregnane-3,20-dione => 5alpha-Pregnan-17alpha-ol-3,20-dione. 5alpha-Pregnane-3,20-dione + [Reduced NADPH---hemoprotein reductase] + Oxygen <=> 5alpha-Pregnan-17alpha-ol-3,20-dione + [Oxidized NADPH---hemoprotein reductase] + H2O (R13212, EC 1.14.14.19). Catalysed by steroid 17alpha-monooxygenase / 17alpha-hydroxyprogesterone deacetylase: 104125602.
  Progesterone <=> 5beta-Pregnane-3,20-dione. 5beta-Pregnane-3,20-dione + Acceptor <=> Progesterone + Reduced acceptor (R02215, EC 1.3.99.6). Catalysed by 3-oxo-5-beta-steroid 4-dehydrogenase: AKR1D1.
  11beta-Hydroxyprogesterone => Corticosterone. 11beta-Hydroxyprogesterone + [Reduced NADPH---hemoprotein reductase] + Oxygen <=> Corticosterone + [Oxidized NADPH---hemoprotein reductase] + H2O (R03849, EC 1.14.14.16). Catalysed by steroid 21-monooxygenase: 104133716.
  Corticosterone => 11-Dehydrocorticosterone. Corticosterone + NAD+ <=> 11-Dehydrocorticosterone + NADH + H+ (R03847, EC 1.1.1.-). Catalysed by corticosteroid 11-beta-dehydrogenase isozyme 2: HSD11B2.
  Corticosterone => 11-Dehydrocorticosterone. Corticosterone + NADP+ <=> 11-Dehydrocorticosterone + NADPH + H+ (R03848, EC 1.1.1.146). Catalysed by corticosteroid 11-beta-dehydrogenase isozyme 1: 104126798, 104126829, HSD11B1L.
  11beta-Hydroxyprogesterone => 21-Deoxycortisol. 21-Deoxycortisol + [Oxidized NADPH---hemoprotein reductase] + H2O <=> 11beta-Hydroxyprogesterone + [Reduced NADPH---hemoprotein reductase] + Oxygen (R04852, EC 1.14.14.19). Catalysed by steroid 17alpha-monooxygenase / 17alpha-hydroxyprogesterone deacetylase: 104125602.
  Progesterone => 5beta-Pregnane-3,20-dione. Progesterone + NADPH + H+ <=> 5beta-Pregnane-3,20-dione + NADP+ (R02219, EC 1.3.1.3). Catalysed by 3-oxo-5-beta-steroid 4-dehydrogenase: AKR1D1.
  Dehydroepiandrosterone => Dehydroepiandrosterone sulfate. 3'-Phosphoadenylyl sulfate + Dehydroepiandrosterone <=> Adenosine 3',5'-bisphosphate + Dehydroepiandrosterone sulfate (R03405, EC 2.8.2.2). Catalysed by alcohol sulfotransferase: 104132607, 104121797.
  Dehydroepiandrosterone sulfate => Dehydroepiandrosterone. Dehydroepiandrosterone sulfate + H2O <=> Dehydroepiandrosterone + Sulfate (R03404, EC 3.1.6.2). Catalysed by steryl-sulfatase: STS.
  Androstenediol => Testosterone. Testosterone + H+ + NADH <=> Androstenediol + NAD+ (R02499, EC 1.1.1.145, 5.3.3.1). Catalysed by 3beta-hydroxy-Delta5-steroid dehydrogenase / steroid Delta-isomerase: 104126518.
  Testosterone => 5beta-Dihydrotestosterone. 5beta-Dihydrotestosterone + NADP+ <=> Testosterone + NADPH + H+ (R02498, EC 1.3.1.3). Catalysed by 3-oxo-5-beta-steroid 4-dehydrogenase: AKR1D1.
  Testosterone => 19-Hydroxytestosterone. Testosterone + [Reduced NADPH---hemoprotein reductase] + Oxygen <=> 19-Hydroxytestosterone + [Oxidized NADPH---hemoprotein reductase] + H2O (R02501, EC 1.14.14.14). Catalysed by aromatase: 104130907.
  19-Hydroxytestosterone => 19-Oxotestosterone. 19-Hydroxytestosterone + [Reduced NADPH---hemoprotein reductase] + Oxygen <=> 19-Oxotestosterone + [Oxidized NADPH---hemoprotein reductase] + 2 H2O (R04761, EC 1.14.14.14). Catalysed by aromatase: 104130907.
  19-Oxotestosterone => Estradiol-17beta. 19-Oxotestosterone + Oxygen + [Reduced NADPH---hemoprotein reductase] <=> Estradiol-17beta + Formate + [Oxidized NADPH---hemoprotein reductase] + H2O (R03087, EC 1.14.14.14). Catalysed by aromatase: 104130907.
  Estradiol-17beta <=> Estrone. Estradiol-17beta + NAD+ <=> Estrone + NADH + H+ (R02352, EC 1.1.1.62). Catalysed by 17beta-estradiol 17-dehydrogenase / very-long-chain 3-oxoacyl-CoA reductase: HSD17B12; 17beta-estradiol 17-dehydrogenase / 3alpha(17beta)-hydroxysteroid dehydrogenase (NAD+): HSD17B2; 17beta-estradiol 17-dehydrogenase / 3beta-hydroxysteroid 3-dehydrogenase: HSD17B7.
  2-Hydroxyestrone => 2-Methoxyestrone. 2-Hydroxyestrone + S-Adenosyl-L-methionine <=> 2-Methoxyestrone + S-Adenosyl-L-homocysteine (R04762, EC 2.1.1.6). Catalysed by catechol O-methyltransferase: COMT (104127202).
  2-Methoxyestrone => 2-Methoxyestrone 3-glucuronide. 2-Methoxyestrone + UDP-glucuronate <=> 2-Methoxyestrone 3-glucuronide + UDP (R04353, EC 2.4.1.17). Catalysed by glucuronosyltransferase: 104122539, 104122551, UGT2B17.
  Estrone => 16alpha-Hydroxyestrone. Estrone + H+ + Oxygen + NADPH <=> 16alpha-Hydroxyestrone + NADP+ + H2O (R02356, EC 1.14.14.1). Catalysed by cytochrome P450 family 3 subfamily A: 104132595, 104132596.
  Estrone => Estrone glucuronide. Estrone + UDP-glucuronate <=> Estrone glucuronide + UDP (R02358, EC 2.4.1.17). Catalysed by glucuronosyltransferase: 104122539, 104122551, UGT2B17.
  Estradiol-17beta <=> Estrone. Estradiol-17beta + NADP+ <=> Estrone + NADPH + H+ (R02353, EC 1.1.1.62). Catalysed by 17beta-estradiol 17-dehydrogenase / very-long-chain 3-oxoacyl-CoA reductase: HSD17B12; 17beta-estradiol 17-dehydrogenase / 3alpha(17beta)-hydroxysteroid dehydrogenase (NAD+): HSD17B2; 17beta-estradiol 17-dehydrogenase / 3beta-hydroxysteroid 3-dehydrogenase: HSD17B7.
  Estradiol-17beta => 2-Hydroxyestradiol. Estradiol-17beta + H+ + Oxygen + NADH <=> 2-Hydroxyestradiol + NAD+ + H2O (R03088, EC 1.14.14.1). Catalysed by cytochrome P450 family 1 subfamily B1: 104124112.
  2-Hydroxyestradiol => 2-Methoxy-17beta-estradiol. 2-Hydroxyestradiol + S-Adenosyl-L-methionine <=> 2-Methoxy-17beta-estradiol + S-Adenosyl-L-homocysteine (R04764, EC 2.1.1.6). Catalysed by catechol O-methyltransferase: COMT.
  2-Methoxy-17beta-estradiol => 2-Methoxy-estradiol-17beta 3-glucuronide. 2-Methoxy-17beta-estradiol + UDP-glucuronate <=> 2-Methoxy-estradiol-17beta 3-glucuronide + UDP (R04354, EC 2.4.1.17). Catalysed by glucuronosyltransferase: 104122539, 104122551, UGT2B17.
  Estriol <=> 16alpha-Hydroxyestrone. Estriol + NAD+ <=> 16alpha-Hydroxyestrone + NADH + H+ (R04681, EC 1.1.1.62). Catalysed by 17beta-estradiol 17-dehydrogenase / very-long-chain 3-oxoacyl-CoA reductase: HSD17B12; 17beta-estradiol 17-dehydrogenase / 3alpha(17beta)-hydroxysteroid dehydrogenase (NAD+): HSD17B2; 17beta-estradiol 17-dehydrogenase / 3beta-hydroxysteroid 3-dehydrogenase: HSD17B7.
  Estriol <=> 16alpha-Hydroxyestrone. Estriol + NADP+ <=> 16alpha-Hydroxyestrone + NADPH + H+ (R04682, EC 1.1.1.62). Catalysed by 17beta-estradiol 17-dehydrogenase / very-long-chain 3-oxoacyl-CoA reductase: HSD17B12; 17beta-estradiol 17-dehydrogenase / 3alpha(17beta)-hydroxysteroid dehydrogenase (NAD+): HSD17B2; 17beta-estradiol 17-dehydrogenase / 3beta-hydroxysteroid 3-dehydrogenase: HSD17B7.
  Estriol => 16-Glucuronide-estriol. UDP-glucuronate + Estriol <=> UDP + 16-Glucuronide-estriol (R04683, EC 2.4.1.17). Catalysed by glucuronosyltransferase: 104122539, 104122551, UGT2B17.
  Estradiol-17beta => 2-Hydroxyestradiol. Estradiol-17beta + H+ + Oxygen + NADPH <=> 2-Hydroxyestradiol + NADP+ + H2O (R03090, EC 1.14.14.1). Catalysed by cytochrome P450 family 1 subfamily B1: 104124112.
  Estradiol-17beta => Estradiol-17beta 3-glucuronide. Estradiol-17beta + UDP-glucuronate <=> Estradiol-17beta 3-glucuronide + UDP (R03091, EC 2.4.1.17). Catalysed by glucuronosyltransferase: 104122539, 104122551, UGT2B17.
  Testosterone => Testosterone glucuronide. Testosterone + UDP-glucuronate <=> Testosterone glucuronide + UDP (R02502, EC 2.4.1.17). Catalysed by glucuronosyltransferase: 104122539, 104122551, UGT2B17.
  Dehydroepiandrosterone <=> 16alpha-Hydroxydehydroepiandrosterone. Dehydroepiandrosterone + H+ + Oxygen + NADPH <=> 16alpha-Hydroxydehydroepiandrosterone + NADP+ + H2O (R03408, EC 1.14.14.1). Catalysed by cytochrome P450 family 2 subfamily C: 104125355, 104129118; cytochrome P450 family 2 subfamily D: 104134346; cytochrome P450 family 3 subfamily A: 104132595, 104132596.
  16alpha-Hydroxydehydroepiandrosterone => 16alpha-Hydroxyandrost-4-ene-3,17-dione. 16alpha-Hydroxyandrost-4-ene-3,17-dione + H+ + NADH <=> 16alpha-Hydroxydehydroepiandrosterone + NAD+ (R04678, EC 1.1.1.145, 5.3.3.1). Catalysed by 3beta-hydroxy-Delta5-steroid dehydrogenase / steroid Delta-isomerase: 104126518.
  Dehydroepiandrosterone => 7alpha-Hydroxydehydroepiandrosterone. Dehydroepiandrosterone + Oxygen + [Reduced NADPH---hemoprotein reductase] <=> 7alpha-Hydroxydehydroepiandrosterone + [Oxidized NADPH---hemoprotein reductase] + H2O (R08961, EC 1.14.14.23). Catalysed by cholesterol 7alpha-monooxygenase: 104127660.
  Aldosterone => 11beta,21-Dihydroxy-3,20-oxo-5beta-pregnan-18-al. 11beta,21-Dihydroxy-3,20-oxo-5beta-pregnan-18-al + NADP+ <=> Aldosterone + NADPH + H+ (R03713, EC 1.3.1.3). Catalysed by 3-oxo-5-beta-steroid 4-dehydrogenase: AKR1D1.
  Cortisone => 17alpha,21-Dihydroxy-5beta-pregnane-3,11,20-trione. 17alpha,21-Dihydroxy-5beta-pregnane-3,11,20-trione + NADP+ <=> Cortisone + NADPH + H+ (R02893, EC 1.3.1.3). Catalysed by 3-oxo-5-beta-steroid 4-dehydrogenase: AKR1D1.
  Tetrahydrocorticosterone => 3alpha,21-Dihydroxy-5beta-pregnane-11,20-dione. Tetrahydrocorticosterone + NADP+ <=> 3alpha,21-Dihydroxy-5beta-pregnane-11,20-dione + NADPH + H+ (R04840, EC 1.1.1.146). Catalysed by corticosteroid 11-beta-dehydrogenase isozyme 1: 104126798, 104126829, HSD11B1L.

Other genes on the map
  DHRS11 (104121871): dehydrogenase/reductase SDR family member 11 [K22970; EC 1.1.1.62, 1.1.1.270]

Compounds on the reference map, across all species
Cholesterol; Androstenedione; Progesterone; Estrone; Androsterone; Testosterone; 5alpha-Androstane-3,17-dione; Cortisol; Cortisone; Estradiol-17beta; 18-Hydroxycorticosterone; 17alpha-Hydroxyprogesterone; Dehydroepiandrosterone; Aldosterone; Pregnenolone; Corticosterone; 4-Methylpentanal; Estradiol-17alpha; Estrone 3-sulfate; 11-Deoxycorticosterone; 5alpha-Pregnane-3,20-dione; 11alpha-Hydroxyprogesterone; 5beta-Androstane-3,17-dione; Androstan-3alpha,17beta-diol; Dihydrotestosterone; 6beta-Hydroxy-17beta-estradiol; 20alpha-Hydroxy-4-pregnen-3-one; Androstenediol; Etiocholanolone; 17alpha,20alpha-Dihydroxypregn-4-en-3-one; Dehydroepiandrosterone sulfate; Testololactone; 17alpha-Hydroxypregnenolone; 16alpha-Hydroxydehydroepiandrosterone; 16alpha-Hydroxyandrost-4-ene-3,17-dione; Estriol; 11beta-Hydroxyandrost-4-ene-3,17-dione; Adrenosterone; 19-Hydroxyandrost-4-ene-3,17-dione; 7alpha-Hydroxytestosterone; 5beta-Dihydrotestosterone; 19-Hydroxytestosterone; 19-Oxotestosterone; 7alpha-Hydroxyandrost-4-ene-3,17-dione; 19-Oxoandrost-4-ene-3,17-dione; 2-Hydroxyestrone; 2-Methoxyestrone; 16alpha-Hydroxyestrone; 2-Hydroxyestradiol; 2-Methoxy-17beta-estradiol; 17alpha,21-Dihydroxy-5beta-pregnane-3,11,20-trione; Tetrahydrocortisone; Dihydrocortisol; Urocortisol; 11beta,21-Dihydroxy-3,20-oxo-5beta-pregnan-18-al; 3alpha,11beta,21-Trihydroxy-20-oxo-5beta-pregnan-18-al; 11beta,21-Dihydroxy-5beta-pregnane-3,20-dione; Tetrahydrocorticosterone; 21-Hydroxy-5beta-pregnane-3,11,20-trione; 3alpha,21-Dihydroxy-5beta-pregnane-11,20-dione; 5beta-Pregnane-3,20-dione; Pregnanolone; Cortolone; Cortol; 3alpha,20alpha,21-Trihydroxy-5beta-pregnan-11-one; Pregnanediol; 21-Hydroxypregnenolone; 17alpha,21-Dihydroxypregnenolone; 11-Deoxycortisol; 11beta,17alpha,21-Trihydroxypregnenolone; 11-Dehydrocorticosterone; 21-Deoxycortisol; 11beta-Hydroxyprogesterone; 17alpha,20alpha-Dihydroxycholesterol; 20alpha-Hydroxycholesterol; 20alpha,22beta-Dihydroxycholesterol; 22(R)-Hydroxycholesterol; Estradiol-17beta 3-glucuronide; 16-Glucuronide-estriol; Estradiol-17beta 3-sulfate; 2-Methoxyestrone 3-sulfate; 2-Methoxyestradiol-17beta 3-sulfate; 2-Methoxy-estradiol-17beta 3-glucuronide; 2-Methoxyestrone 3-glucuronide; Estrone glucuronide; Testosterone glucuronide; Androsterone glucuronide; Etiocholan-3alpha-ol-17-one 3-glucuronide; Allopregnanolone; Allotetrahydrodeoxycorticosterone; 7alpha-Hydroxypregnenolone; Aldosterone hemiacetal; 5alpha-Dihydrodeoxycorticosterone; 5alpha-Pregnan-20alpha-ol-3-one; 5alpha-Pregnane-3alpha,20alpha-diol; Cholesterol sulfate; 3beta-Hydroxypregn-5-en-20-one sulfate; 7alpha-Hydroxydehydroepiandrosterone; 11beta,17beta-Dihydroxy-4-androsten-3-one; 5alpha-Pregnan-17alpha-ol-3,20-dione; 5alpha-Pregnane-3alpha,17alpha-diol-20-one

This pathway is Steroid hormone biosynthesis - Egretta garzetta (little egret).
KEGG pathway egz00140
Class: Metabolism > Lipid metabolism

Steroid hormones derived from cholesterol are a class of biologically active compounds in vertebrates. The cholesterol side-chain cleavage enzyme CYP11A1 catalyzes conversion of cholesterol, a C27 compound, to the first C21 steroid, pregnenolone, which is converted by a bifunctional enzyme complex to the gestagen hormone, progesterone. Pregnenolone and progesterone are the starting materials for the three groups of steroids: C21 steroids of glucocorticoids and mineralocorticoids, C19 steroids of androgens, and C18 steroids of estrogens. (i) Progesterone is converted by hydroxylations at carbons 21 and 11 to corticosterone, which is further modified by hydroxylation and oxydoreduction at carbon 18 to yield aldosterone, a mineralcorticoid. Cortisol, the main glucocorticoid, is formed from 17alpha-hydroxyprogesterone with 11-deoxycortisol as an intermediate. (ii) Male hormone testosterone is formed from pregnenolone by two pathways, delta5 pathway via dehydroepiandrosterone and delta4 pathway via androstenedione. The enzyme CYP17A1 is responsible for the 17,20 lyase and 17alpha-hydroxylase activities in respective pathways. (iii) Female hormones estrone and estradiol are formed from testosterone and 4-androstene-3,17-dione by oxidative removal of the C19 methyl group and subsequent aromatization of ring A. In addition to these three groups, recent studies show that there is another group, termed neurosteroids, synthesized in the brain rather than the peripheral endocrine gland.

Modules complete in this genome
  Steroid hormone biosynthesis, cholesterol => pregnenolone => progesterone (M00107)
  C19/C18-Steroid hormone biosynthesis, pregnenolone => androstenedione => estrone (M00110)
  C19-Steroid hormone biosynthesis, pregnenolone => testosterone => dihydrotestosterone (M00976)

Related pathways
  Steroid biosynthesis
